Molybdopterin biosynthesis in Bacillus tequilensis

Class: Cofactor biosynthesis. Proteins placed by automatic annotation (unreviewed entries).

Member: molybdopterin molybdotransferase (EC 2.10.1.1). Genes: G4P54_07475 (A0A6H0WGG3)
  adenylyl-molybdopterin + molybdate = Mo-molybdopterin + AMP + H(+) [RHEA:35047]
Member: GTP 3',8-cyclase (EC 4.1.99.22). Genes: moaA (G4P54_18925, A0A6H0WQZ2)
  GTP + AH2 + S-adenosyl-L-methionine = (8S)-3',8-cyclo-7,8-dihydroguanosine 5'-triphosphate + 5'-deoxyadenosine + L-methionine + A + H(+) [RHEA:49576]
Member: cyclic pyranopterin monophosphate synthase (EC 4.6.1.17). Genes: moaC (G4P54_03285, A0A6H0WEE9)
  (8S)-3',8-cyclo-7,8-dihydroguanosine 5'-triphosphate = cyclic pyranopterin phosphate + diphosphate [RHEA:49580]
Other members. Genes: moaD (G4P54_07490, A0A6H0WHL7), G4P54_15010 (A0A6H0WNX9)
